Coenzyme A biosynthesis in Dickeya parazeae Ech586

Class: Cofactor biosynthesis. Proteins placed by automatic annotation (unreviewed entries).

Sub-pathway: CoA from (R)-pantothenate
Step 1 of 5: pantothenate kinase (EC 2.7.1.33). Genes: coaA (Dd586_0207, D2C1E3)
  (R)-pantothenate + ATP = (R)-4'-phosphopantothenate + ADP + H(+) [RHEA:16373]
Step 3 of 5: phosphopantothenoylcysteine decarboxylase (EC 4.1.1.36); phosphopantothenate--cysteine ligase (CTP) (EC 6.3.2.5). Genes: coaBC (Dd586_0148, D2C185)
  N-[(R)-4-phosphopantothenoyl]-L-cysteine + H(+) = (R)-4'-phosphopantetheine + CO2 [RHEA:16793]
  (R)-4'-phosphopantothenate + L-cysteine + CTP = N-[(R)-4-phosphopantothenoyl]-L-cysteine + CMP + diphosphate + H(+) [RHEA:19397]
Step 4 of 5: pantetheine-phosphate adenylyltransferase (EC 2.7.7.3). Genes: coaD (Dd586_0154, D2C191)
  (R)-4'-phosphopantetheine + ATP + H(+) = 3'-dephospho-CoA + diphosphate [RHEA:19801]
Step 5 of 5: dephospho-CoA kinase (EC 2.7.1.24). Genes: coaE (Dd586_3519, D2BWJ6)
  3'-dephospho-CoA + ATP = ADP + CoA + H(+) [RHEA:18245]
